Organism: Nitrososphaera viennensis EN76, genome GCF_000698785.1 (Nitrososphaerota); 3 of 18 orthologous groups of one pathway present.

- VirB4, Type IV secretion system ATPase VirB4 (COG3451): NVIE_RS04605 (WP_075054241.1, 627 aa)
- VirB11, Type IV secretion system ATPase VirB11/Archaellum biosynthesis ATPase ArlI/FlaI (COG0630): NVIE_RS04560 (WP_084790620.1, 529 aa), NVIE_RS04820 (WP_227717478.1, 563 aa)
- VirD4, Type IV secretion/DNA transfer system ATPase VirD4/TraG/TraD (COG3505): NVIE_RS04625 (WP_075054245.1, 900 aa)
Not found in this genome: VirB1 (COG6031), VirB2 (COG3838), VirB3 (COG3702), VirB5 (COG6032), VirB6 (COG3704), VirB7 (COG6033), VirB8 (COG3736), VirB9 (COG3504), VirB10 (COG2948), VirD2 (COG3843), VirJ (COG3946), TraF (COG4959), TrbD (COG5268), TrbF (COG3701), TrbL (COG3846)

Pathway or system: Type IV secretion system.
